Clusters of the STRING functional association network
Organism: Zea mays

Mixed, incl. Regulation of antifungal innate immune response, and Response to amino acid: BSD5, A0A1D6ELA3, LOC103633564, A0A1D6LQL7, A0A1D6M151, Gpm282, WRKY1, WRKY116, WRKY113, K7VBH9_MAIZE
Mixed, incl. Regulation of antifungal innate immune response, and BSD domain: BSD5, A0A1D6ELA3, A0A1D6LQL7, WRKY116, WRKY113
Mixed, incl. Regulation of antifungal innate immune response, and Response to amino acid: LOC103633564, A0A1D6M151, Gpm282, WRKY1, K7VBH9_MAIZE
Calmodulin binding protein, central domain, and DNA binding domain: LOC100281947, LOC103649824, B6SUS2_MAIZE, B6U244_MAIZE, K7UVX8_MAIZE
Expansin, and Zn-cluster domain: A0A096TYJ9, A0A1D6FAT9, LOC103627147, A0A1D6HR99, LOC103631735, A0A1D6KM59, A0A1D6KUN7, A0A1D6KUP3, A0A1D6KUP4, LOC103643530, LOC103643533, LOC103645621, LOC103628988, LOC100281558, LOC103649941, LOC103650062, WRKY110, Cl4255_1, B4FRP2_MAIZE, Pco138672, WRKY67, C0P838_MAIZE, C4J9B4_MAIZE, K7TVL8_MAIZE, WRKY92
Expansin, and Zn-cluster domain: A0A096TYJ9, A0A1D6FAT9, A0A1D6HR99, A0A1D6KM59, A0A1D6KUN7, A0A1D6KUP3, A0A1D6KUP4, LOC103643530, LOC103643533, LOC103645621, LOC103628988, LOC100281558, WRKY110, Cl4255_1, Pco138672, WRKY67, C4J9B4_MAIZE, K7TVL8_MAIZE, WRKY92
Zn-cluster domain, and Expansin: A0A096TYJ9, A0A1D6FAT9, A0A1D6KM59, A0A1D6KUN7, A0A1D6KUP3, A0A1D6KUP4, LOC103643533, LOC103645621, WRKY110, WRKY67, K7TVL8_MAIZE, WRKY92
Mixed, incl. Zn-cluster domain, and Cellular heat acclimation: A0A096TYJ9, A0A1D6KUN7, A0A1D6KUP4, WRKY110, K7TVL8_MAIZE, WRKY92
Mixed, incl. RF2-like transcription factor, bZIP domain, and Major pollen allergen Lol pI: A0A1D6FHB4, LOC103630630, BZIP117, K7U698_MAIZE, WRKY119, myb2
mRNA decay by 5 to 3 exoribonuclease, and Lsm14-like, N-terminal: LSM1, A0A1D6EI19, A0A1D6EN61, A0A1D6F6M4, A0A1D6FFR5, A0A1D6FVM0, A0A1D6GNJ3, A0A1D6H885, A0A1D6H8X7, A0A1D6H8X9, A0A1D6HIT9, A0A1D6HW16, A0A1D6HWS4, A0A1D6HXL6, A0A1D6J0C4, A0A1D6J0C6, A0A1D6J7J2, A0A1D6JFB0, A0A1D6JKM2, LOC100279067, A0A1D6KQ59, A0A1D6LIX8, A0A1D6LP98, A0A1D6LS98, A0A1D6LWX6, A0A1D6LXW1, LOC103649665, A0A1D6ML95, Pco103509, A0A1D6MPT6, LSM3, A0A1D6P2Y7, A0A1D6P878, A0A1D6PTU4, A0A1D6PTU5, A0A1D6Q2F0, A0A1D6Q398, LOC100282580, A0A1D6Q834, A0A1D6Q981, A0A1D6QER2, A0A1D6QMZ5, B4F8J7_MAIZE, B4FCE3_MAIZE, B4FGD4_MAIZE, B4FLA3_MAIZE, AY110400, B4FW43_MAIZE, B4FX37_MAIZE, B6TLY3_MAIZE, B6U772_MAIZE, B6UER1_MAIZE, B8A2Z7_MAIZE, Pco071866(225), Pco103510
Mixed, incl. Venom allergen 5-like, and UspA: A0A1D6E4R8, LOC103647375, TIDP2793, Pco102102, K7VAJ9_MAIZE
Mixed, incl. AT-hook motif nuclear-localized protein 15-29, and Heat shock factor: LOC103648003, A0A1D6I633, K7TZX4_MAIZE, Pco101548(16), K7V9Y4_MAIZE
Mixed, incl. Megasporogenesis, and Cinnamic acid metabolic process: A0A1D6EGH9, LOC100381853, LOC103630738, B4FEA9_MAIZE, B4FVN7_MAIZE
Mixed, incl. Ribonuclease T2, eukaryotic, and Diterpene phytoalexin metabolic process: NAC34, A0A1D6FA34, CYP71Z18, Kin1, B6T495_MAIZE, WRKY28, dreb1
mRNA decay by 5 to 3 exoribonuclease, and Lsm14-like, N-terminal: LSM1, A0A1D6EI19, A0A1D6EN61, A0A1D6F6M4, A0A1D6FFR5, A0A1D6FVM0, A0A1D6GNJ3, A0A1D6H885, A0A1D6H8X7, A0A1D6H8X9, A0A1D6HIT9, A0A1D6HW16, A0A1D6HWS4, A0A1D6HXL6, A0A1D6J0C4, A0A1D6J0C6, A0A1D6J7J2, A0A1D6JFB0, A0A1D6JKM2, A0A1D6KQ59, A0A1D6LIX8, A0A1D6LP98, A0A1D6LS98, A0A1D6LXW1, A0A1D6ML95, Pco103509, A0A1D6MPT6, LSM3, A0A1D6P2Y7, A0A1D6P878, A0A1D6PTU4, A0A1D6Q2F0, A0A1D6Q398, LOC100282580, A0A1D6Q834, A0A1D6Q981, A0A1D6QER2, A0A1D6QMZ5, B4F8J7_MAIZE, B4FCE3_MAIZE, B4FGD4_MAIZE, B4FLA3_MAIZE, AY110400, B4FW43_MAIZE, B6TLY3_MAIZE, B6U772_MAIZE, B6UER1_MAIZE, B8A2Z7_MAIZE, Pco071866(225), Pco103510
Mixed, incl. Lipase, GDXG, putative histidine active site, and L-ascorbic acid metabolic process: A0A1D6EX20, A0A1D6FJ42, WRKY120, B4FWS6_MAIZE, C0PJ96_MAIZE, C4IZA5_MAIZE
Mostly uncharacterized, incl. Xylem development, and NRT1/PTR family: LOC107275227, HB123, LOC103635873, A0A1D6G1G1, A0A1D6G1G3, A0A1D6HEM9, LOC100284749, LOC103631744, LOC100281285, LOC103643475, Gst19, LOC103630625, LOC100193330, A0A1D6N2M4, A0A1D6NXF2, A0A1D6Q628, A0A1D6QDB8, LOC100281810, A0A1X7YG26, bZIP92, B4F9M5_MAIZE, B4FCU8_MAIZE, WRKY109, B4FDD4_MAIZE, WRKY29, B4FL68_MAIZE, Si606014a05, B4FS29_MAIZE, B4FVK9_MAIZE, NAC131, BZIP110, B6TYL1_MAIZE, MYB145, K7TJD6_MAIZE, K7TU12_MAIZE, K7VP75_MAIZE, SMH4
Mostly uncharacterized, incl. Chalcone isomerase like, and Osmosensory signaling pathway: HB123, A0A1D6HEM9, LOC103631744, Gst19, LOC100193330, A0A1D6Q628, A0A1D6QDB8, LOC100281810, A0A1X7YG26, bZIP92, B4F9M5_MAIZE, WRKY109, WRKY29, B4FL68_MAIZE, Si606014a05, B4FS29_MAIZE, BZIP110, K7TJD6_MAIZE, K7TU12_MAIZE, K7VP75_MAIZE, SMH4
Mixed, incl. Chalcone isomerase like, and Monosaccharide transmembrane transporter activity: A0A1D6HEM9, LOC103631744, A0A1D6Q628, A0A1D6QDB8, LOC100281810, A0A1X7YG26, B4F9M5_MAIZE, WRKY29, B4FL68_MAIZE, B4FS29_MAIZE, K7TJD6_MAIZE, K7VP75_MAIZE
Mixed, incl. Chalcone isomerase like, and Sugar transport protein STP/MST-like, plant: A0A1D6HEM9, A0A1D6QDB8, LOC100281810, WRKY29, B4FS29_MAIZE, K7TJD6_MAIZE, K7VP75_MAIZE
Mixed, incl. Floral whorl morphogenesis, and Single myb histone 1-6: HB123, bZIP92, WRKY109, Si606014a05, SMH4
mRNA decay by 5 to 3 exoribonuclease: LSM1, A0A1D6EI19, A0A1D6EN61, A0A1D6F6M4, A0A1D6FFR5, A0A1D6GNJ3, A0A1D6H8X7, A0A1D6H8X9, A0A1D6HIT9, A0A1D6HWS4, A0A1D6HXL6, A0A1D6J0C4, A0A1D6J0C6, A0A1D6J7J2, A0A1D6JFB0, A0A1D6LIX8, A0A1D6LP98, A0A1D6LS98, A0A1D6ML95, A0A1D6MPT6, LSM3, A0A1D6P2Y7, A0A1D6P878, A0A1D6Q398, LOC100282580, A0A1D6Q981, B4F8J7_MAIZE, B4FCE3_MAIZE, B4FGD4_MAIZE, B4FLA3_MAIZE, AY110400, B4FW43_MAIZE, B6TLY3_MAIZE, B6U772_MAIZE, B6UER1_MAIZE, Pco071866(225)
Mostly uncharacterized, incl. NRT1/PTR family, and F-box protein SNE/GID2: LOC107275227, LOC103635873, A0A1D6G1G1, A0A1D6G1G3, LOC100284749, LOC100281285, LOC103643475, LOC103630625, A0A1D6N2M4, A0A1D6NXF2, B4FCU8_MAIZE, B4FDD4_MAIZE, B4FVK9_MAIZE, NAC131, B6TYL1_MAIZE, MYB145
NRT1/PTR family, and Heat shock factor: LOC103635873, LOC100284749, LOC103643475, LOC103630625, B4FDD4_MAIZE
Mixed, incl. Xylem development, and Ethylene-responsive protein kinase Le-CTR1: A0A1D6G1G1, A0A1D6G1G3, A0A1D6N2M4, A0A1D6NXF2, NAC131, B6TYL1_MAIZE
Mixed, incl. Basic leucine zipper 8/43, and RF2-like transcription factor, bZIP domain: bZIP82, bZIP24, A0A1D6EHT9, A0A1D6F567, A0A1D6FCD0, A0A1D6FRC6, LOC103635983, LOC103636641, LOC103626765, A0A1D6HVZ1, LOC103632894, A0A1D6JVI7, LOC103629335, A0A1D6MMW4, A0A1D6MTH3, A0A1D6MTH6, A0A1D6N715, A0A1D6P4D7, A0A1D6PF68, A0A1D6QK71, BZIP103, B4FPU8_MAIZE, B4G1L8_MAIZE, B6SRX0_MAIZE, BZIP50, BZIP126, C0P8Q0_MAIZE, C0PJE6_MAIZE, bZIP119, bZIP97, K7UA52_MAIZE, K7UFV8_MAIZE, bZIP59
Basic leucine zipper 8/43, and Disordered region downstream of MFMR: bZIP82, bZIP24, A0A1D6EHT9, LOC103626765, A0A1D6HVZ1, LOC103632894, A0A1D6JVI7, LOC103629335, A0A1D6MMW4, A0A1D6N715, A0A1D6P4D7, A0A1D6PF68, A0A1D6QK71, BZIP103, B4G1L8_MAIZE, BZIP50, BZIP126, C0PJE6_MAIZE, bZIP97, bZIP59
mRNA decay by 5 to 3 exoribonuclease: LSM1, A0A1D6EI19, A0A1D6EN61, A0A1D6FFR5, A0A1D6GNJ3, A0A1D6H8X7, A0A1D6H8X9, A0A1D6HIT9, A0A1D6HWS4, A0A1D6HXL6, A0A1D6J0C4, A0A1D6J0C6, A0A1D6J7J2, A0A1D6JFB0, A0A1D6LIX8, A0A1D6LP98, A0A1D6LS98, A0A1D6ML95, A0A1D6MPT6, LSM3, A0A1D6P878, LOC100282580, A0A1D6Q981, B4FCE3_MAIZE, B4FLA3_MAIZE, AY110400, B4FW43_MAIZE, B6TLY3_MAIZE, B6U772_MAIZE, B6UER1_MAIZE, Pco071866(225)
Mixed, incl. Basic leucine zipper 8/43, and Disordered region downstream of MFMR: bZIP24, A0A1D6EHT9, A0A1D6HVZ1, A0A1D6JVI7, A0A1D6PF68, A0A1D6QK71, BZIP103, B4G1L8_MAIZE, BZIP50, BZIP126, C0PJE6_MAIZE, bZIP59
Mixed, incl. Uncharacterized protein At4g06598-like, and Disordered region downstream of MFMR: bZIP24, A0A1D6EHT9, A0A1D6HVZ1, A0A1D6PF68, BZIP103, B4G1L8_MAIZE, C0PJE6_MAIZE
mRNA decay by 5 to 3 exoribonuclease: LSM1, A0A1D6EI19, A0A1D6EN61, A0A1D6FFR5, A0A1D6H8X7, A0A1D6H8X9, A0A1D6HXL6, A0A1D6J0C4, A0A1D6J0C6, A0A1D6J7J2, A0A1D6JFB0, A0A1D6LIX8, A0A1D6LS98, A0A1D6ML95, A0A1D6MPT6, LSM3, A0A1D6P878, LOC100282580, B4FCE3_MAIZE, B4FLA3_MAIZE, AY110400, B6TLY3_MAIZE, B6U772_MAIZE, B6UER1_MAIZE
U6 snRNP, and Sm-like protein Lsm1: LSM1, A0A1D6H8X7, A0A1D6H8X9, A0A1D6J0C4, A0A1D6J0C6, A0A1D6J7J2, A0A1D6JFB0, A0A1D6MPT6, LSM3, A0A1D6P878, LOC100282580, B4FCE3_MAIZE, B4FLA3_MAIZE, AY110400, B6TLY3_MAIZE, B6U772_MAIZE, B6UER1_MAIZE
Basic leucine zipper 8/43, and Sugar phosphate transporter: bZIP82, LOC103626765, LOC103629335, A0A1D6MMW4, A0A1D6N715
Mixed, incl. Domain of unknown function DUF1664, and Uncharacterized protein At4g06598-like: A0A1D6F567, A0A1D6FCD0, A0A1D6FRC6, LOC103635983, LOC103636641, A0A1D6MTH3, A0A1D6MTH6, B4FPU8_MAIZE, B6SRX0_MAIZE, C0P8Q0_MAIZE, bZIP119, K7UA52_MAIZE, K7UFV8_MAIZE
Domain of unknown function DUF1664, and Domain of unknown function DUF632: A0A1D6F567, A0A1D6FCD0, A0A1D6MTH3, A0A1D6MTH6, B4FPU8_MAIZE, K7UA52_MAIZE
Lsm2-8 complex, and Sm-like protein Lsm1: LSM1, A0A1D6H8X7, A0A1D6J0C6, A0A1D6J7J2, A0A1D6JFB0, A0A1D6MPT6, LSM3, B4FCE3_MAIZE, B4FLA3_MAIZE, AY110400, B6U772_MAIZE, B6UER1_MAIZE
Mixed, incl. Nucleologenesis, and Major pollen allergen Lol pI: Cl26792_1(160), Pco137971, Si687064f04, A0A1D6HR97, LOC100278469, A0A1D6K8H2, LOC103637658, A0A1D6KJL9, A0A1D6KUP6, A0A1D6L6A0, LOC100501929, A0A1D6Q4A5, A0A1D6Q662, Pco098580, B6SN28_MAIZE, B6T373_MAIZE, Pco096827, Cl31447_1, K7TR53_MAIZE, K7TT54_MAIZE, K7UF62_MAIZE, K7VCH0_MAIZE, K7VGX2_MAIZE, K7VTU7_MAIZE
Mixed, incl. Nucleologenesis, and Major pollen allergen Lol pI: Cl26792_1(160), Si687064f04, A0A1D6HR97, LOC100278469, A0A1D6K8H2, LOC103637658, A0A1D6KJL9, A0A1D6KUP6, A0A1D6L6A0, LOC100501929, A0A1D6Q4A5, A0A1D6Q662, Cl31447_1, K7TR53_MAIZE, K7TT54_MAIZE, K7VCH0_MAIZE, K7VGX2_MAIZE, K7VTU7_MAIZE
Mixed, incl. Nucleologenesis, and Protein of unknown function DUF3054: A0A1D6HR97, LOC100278469, A0A1D6K8H2, LOC103637658, A0A1D6KJL9, A0A1D6KUP6, A0A1D6L6A0, LOC100501929, Cl31447_1, K7VCH0_MAIZE, K7VGX2_MAIZE
Mixed, incl. Nucleologenesis, and Protein of unknown function DUF3054: LOC100278469, A0A1D6KJL9, A0A1D6KUP6, LOC100501929, Cl31447_1, K7VCH0_MAIZE
